Pathway: Exopolysaccharide biosynthesis - Helicobacter winghamensis
KEGG pathway hwi00543
Organism: Helicobacter winghamensis (Prokaryotes > Bacteria > Campylobacterota > Helicobacter)
Derived from the reference map by orthology, which does not show that the pathway is active here.
Class: Metabolism > Glycan biosynthesis and metabolism

Extracellular polysaccharides or exopolysaccharides (EPS) are diverse macromolecules synthesized by microorganisms and secreted into the surrounding environment. Major parts of biofilms for bacterial communities are formed by exopolysaccharides, such as colonic acid, alginate, Psl polysaccharide, poly-N-acetyl-glucosamine and vibrio polysaccharide. Other examples of EPSs include amylovoran and stewartan in plant-pathogenic bacteria, as well as industrially used xanthan.

[Genes]
A0Z60_00495: alginate O-acetyltransferase complex protein AlgI [K19294]
A0Z60_00515: alginate O-acetyltransferase complex protein AlgI [K19294]
cysE (A0Z60_05315): serine O-acetyltransferase [K00640; EC 2.3.1.30]
A0Z60_07555: TDP-N-acetylfucosamine:lipid II N-acetylfucosaminyltransferase [K12582; EC 2.4.1.325]
A0Z60_07580: TDP-N-acetylfucosamine:lipid II N-acetylfucosaminyltransferase [K12582; EC 2.4.1.325]
